EMBL GEMs Clostridium populeti 743A: Central Metabolism
Organism: Clostridium populeti 743A
6 reactions and 5 genes.
The model file names no subsystems; reactions are grouped by the subsystem or pathway that their identifiers have in BiGG, VMH, KEGG or MetaCyc, so a group may be only a fragment of its pathway.

1. Isobutyryl-CoA mutase, EC 5.4.99.13
   Butanoyl-CoA <-> Isobutyryl-CoA  (cytosol)

2. Inositol 2-dehydrogenase, EC 1.1.1.18
   Myo-Inositol + NAD+ -> H+ + NADH + 2-Inosose  (cytosol)
   Genes: WP_092560327.1

3. 3-oxoacid CoA-transferase (Succinyl-CoA: acetoacetate), EC 2.8.3.5
   Acetoacetate + Succinyl-CoA -> Acetoacetyl-CoA + Succinate  (cytosol)
   Genes: WP_092559895.1 or WP_092560096.1

4. 3-oxoacid CoA-transferase (Succinyl-CoA: 4-hydroxybutanoate)
   Gamma-hydroxybutyrate + Succinyl-CoA <-> Succinate + 4-Hydroxybutanoyl-CoA  (cytosol)
   Genes: WP_092559895.1 or WP_092560096.1

5. Pyruvate,phosphate dikinase., EC 2.7.9.1
   ATP + Phosphate + Pyruvate -> AMP + H+ + Phosphoenolpyruvate + Diphosphate  (cytosol)
   Genes: WP_092560071.1

6. Vinylacetyl-CoA Delta-isomerase, EC 5.3.3.3
   Vinylacetyl-CoA <-> Crotonoyl-CoA  (cytosol)
   Genes: WP_092559893.1

Genes: WP_092560327.1, WP_092559895.1, WP_092560096.1, WP_092560071.1, WP_092559893.1